# Glycosaminoglycan degradation - Coprinopsis cinerea (gray shag)
KEGG pathway cci00531
Organism: Coprinopsis cinerea (gray shag) (Eukaryotes > Fungi > Basidiomycetes > Agaricomycetes)
Derived from the reference map by orthology, which does not show that the pathway is active here.
Class: Metabolism > Glycan biosynthesis and metabolism

Reactions:
  (Gal)1 (GlcNAc)2 (S)1 => (Gal)1 (GlcNAc)1 (S)1. G13074 + H2O <=> G01391 + N-Acetyl-D-glucosamine (R07809, EC 3.2.1.52). Catalysed by hexosaminidase: CC1G_03420, CC1G_03425.
  (Gal)1 (GlcNAc)2 (S)2 => (Gal)1 (GlcNAc)1 (S)1. G13073 + H2O <=> G01391 + N-Acetyl-D-glucosamine 6-sulfate (R07810, EC 3.2.1.52). Catalysed by hexosaminidase: CC1G_03420, CC1G_03425.
